DUMP biosynthesis in Salipiger thiooxidans

Class: Pyrimidine metabolism. Proteins placed by automatic annotation (unreviewed entries).

Sub-pathway: dUMP from dCTP (dUTP route)
Step 2 of 2: dUTP diphosphatase (EC 3.6.1.23). Genes: dut (SAMN04488105_12037, A0A1G7KWQ0)
  dUTP + H2O = dUMP + diphosphate + H(+) [RHEA:10248]
